Organism: Nocardioides JS614, genome GCF_000015265.1 (Actinomycetota); 8 of 10 orthologous groups of one pathway present.

- AcoB, Pyruvate/2-oxoglutarate/acetoin dehydrogenase complex, dehydrogenase (E1) component, beta subunit (COG0022; EC 1.2.4.1): NOCA_RS20540 (WP_011757201.1, 347 aa), NOCA_RS24015 (WP_011757880.1, 726 aa), NOCA_RS24285 (WP_011757934.1, 326 aa)
  N(6)-[(R)-lipoyl]-L-lysyl-[protein] + pyruvate + H(+) = N(6)-[(R)-S(8)-acetyldihydrolipoyl]-L-lysyl-[protein] + CO2
- AceF, Pyruvate/2-oxoglutarate dehydrogenase complex, dihydrolipoamide acyltransferase (E2) component (COG0508; EC 2.3.1.12): NOCA_RS10200 (WP_011755197.1, 1263 aa), NOCA_RS13125 (WP_011755750.1, 597 aa), NOCA_RS20545 (WP_011757202.1, 78 aa), NOCA_RS24010 (WP_041548272.1, 421 aa), NOCA_RS24280 (WP_011757933.1, 474 aa)
  N(6)-[(R)-dihydrolipoyl]-L-lysyl-[protein] + acetyl-CoA = N(6)-[(R)-S(8)-acetyldihydrolipoyl]-L-lysyl-[protein] + CoA
- PorA, Pyruvate:ferredoxin oxidoreductase or related 2-oxoacid:ferredoxin oxidoreductase, alpha subunit (COG0674; EC 1.2.7.1): NOCA_RS04130 (WP_011754029.1, 660 aa), NOCA_RS13410 (WP_011755807.1, 401 aa)
  2 oxidized [2Fe-2S]-[ferredoxin] + pyruvate + CoA = 2 reduced [2Fe-2S]-[ferredoxin] + acetyl-CoA + CO2 + H(+)
- PorB, Pyruvate:ferredoxin oxidoreductase or related 2-oxoacid:ferredoxin oxidoreductase, beta subunit (COG1013; EC 1.2.7.1): NOCA_RS04125 (WP_011754028.1, 371 aa), NOCA_RS13405 (WP_011755806.1, 334 aa)
  2 oxidized [2Fe-2S]-[ferredoxin] + pyruvate + CoA = 2 reduced [2Fe-2S]-[ferredoxin] + acetyl-CoA + CO2 + H(+)
- PorG, Pyruvate:ferredoxin oxidoreductase or related 2-oxoacid:ferredoxin oxidoreductase, gamma subunit (COG1014; EC 1.2.7.1): NOCA_RS04130 (WP_011754029.1, 660 aa), NOCA_RS10710 (WP_011755293.1, 1179 aa), NOCA_RS13415 (WP_011755808.1, 190 aa)
  2 oxidized [2Fe-2S]-[ferredoxin] + pyruvate + CoA = 2 reduced [2Fe-2S]-[ferredoxin] + acetyl-CoA + CO2 + H(+)
- AcoA, TPP-dependent pyruvate or acetoin dehydrogenase subunit alpha (COG1071; EC 1.2.4.1): NOCA_RS20535 (WP_011757200.1, 344 aa), NOCA_RS24015 (WP_011757880.1, 726 aa), NOCA_RS24290 (WP_238383520.1, 364 aa)
  N(6)-[(R)-lipoyl]-L-lysyl-[protein] + pyruvate + H(+) = N(6)-[(R)-S(8)-acetyldihydrolipoyl]-L-lysyl-[protein] + CO2
- PorD, Pyruvate:ferredoxin oxidoreductase or related 2-oxoacid:ferredoxin oxidoreductase, delta subunit (COG1144; EC 1.2.7.1): NOCA_RS13400 (WP_011755805.1, 544 aa)
  2 oxidized [2Fe-2S]-[ferredoxin] + pyruvate + CoA = 2 reduced [2Fe-2S]-[ferredoxin] + acetyl-CoA + CO2 + H(+)
- AceE, Pyruvate dehydrogenase complex, dehydrogenase (E1) component (COG2609; EC 1.2.4.1): NOCA_RS00775 (WP_011751566.1, 906 aa), NOCA_RS11525 (WP_041547444.1, 910 aa), NOCA_RS12115 (WP_011755560.1, 892 aa)
  N(6)-[(R)-lipoyl]-L-lysyl-[protein] + pyruvate + H(+) = N(6)-[(R)-S(8)-acetyldihydrolipoyl]-L-lysyl-[protein] + CO2
Not found in this genome: PflD (COG1882), PDC1 (COG3961)

Pathway or system: Pyruvate oxidation.
